CTP biosynthesis via de novo pathway in Marinomonas rhizomae

Class: Pyrimidine metabolism. Proteins placed by automatic annotation (unreviewed entries).

Sub-pathway: UDP from UMP (UMPK route)
Step 1 of 1: UMP kinase (EC 2.7.4.22). Genes: pyrH (DFP80_109187, A0A366J4V4)
  UMP + ATP = UDP + ADP [RHEA:24400]

Sub-pathway: CTP from UDP
Step 2 of 2: CTP synthase (glutamine hydrolyzing) (EC 6.3.4.2). Genes: pyrG (DFP80_109211, A0A366J4E9)
  UTP + L-glutamine + ATP + H2O = CTP + L-glutamate + ADP + phosphate + 2 H(+) [RHEA:26426]
  UTP + NH4(+) + ATP = CTP + ADP + phosphate + 2 H(+) [RHEA:16597]
  L-glutamine + H2O = L-glutamate + NH4(+) [RHEA:15889]
